Galactose metabolism in Promineifilum breve (SeqCode)

Class: Carbohydrate metabolism. Proteins placed by automatic annotation (unreviewed entries).

Member: galactokinase (EC 2.7.1.6). Genes: galK (CFX0092_A3103, A0A160T419)
  alpha-D-galactose + ATP = alpha-D-galactose 1-phosphate + ADP + H(+) [RHEA:13553]
Member: UDP-glucose--hexose-1-phosphate uridylyltransferase (EC 2.7.7.12). Genes: galT (CFX0092_A1005, A0A161KAD3)
  alpha-D-galactose 1-phosphate + UDP-alpha-D-glucose = alpha-D-glucose 1-phosphate + UDP-alpha-D-galactose [RHEA:13989]
Member: UDP-glucose 4-epimerase (EC 5.1.3.2). Genes: galE (CFX0092_A1067, A0A160T2Y1), galE (CFX0092_A1517, A0A160T3Z9)
  UDP-alpha-D-glucose = UDP-alpha-D-galactose [RHEA:22168]
